Organism: Vreelandella rituensis. Proteins placed by automatic annotation (unreviewed entries).

Sub-pathway: S-adenosyl-L-methionine from L-methionine
Step 1 of 1: methionine adenosyltransferase (EC 2.5.1.6). Genes: metK (DU506_16015, A0A368TT41), metK (DU506_09075, A0A368U6K3)
  L-methionine + ATP + H2O = S-adenosyl-L-methionine + phosphate + diphosphate [RHEA:21080]

Pathway: S-adenosyl-L-methionine biosynthesis (amino-acid biosynthesis) in Vreelandella rituensis.
